# 28838.t000008 targets

Organism: Ricinus communis
Source: PlantRegMap
Method: promoter motif matches that lie in conserved elements or pass the FunTFBS conservation filter

Targets with a functional binding site (FunTFBS) (4):
29634.t000001, 29637.t000031, 29760.t000007, 30190.t000035

Targets with a motif in a conserved element (43):
27448.t000001, 27519.t000001, 27519.t000004, 27613.t000018, 27613.t000019, 27777.t000002, 27956.t000005, 28333.t000002, 28333.t000014, 29215.t000001, 29333.t000048, 29602.t000010, 29610.t000018, 29630.t000015, 29636.t000010, 29651.t000014, 29693.t000098, 29706.t000007, 29751.t000113, 29770.t000008, 29801.t000163, 29813.t000073, 29822.t000192, 29826.t000036, 29844.t000198,
29848.t000079, 29854.t000034, 29912.t000020, 29917.t000020, 29923.t000012, 29943.t000010, 29966.t000002, 29970.t000012, 30005.t000048, 30032.t000019, 30075.t000005, 30076.t000028, 30110.t000019, 30147.t000511, 30185.t000003, 30190.t000436, 30190.t000437, 39835.t000006
